Pathway: RNA degradation - Staphylococcus argenteus
KEGG pathway suh03018
Organism: Staphylococcus argenteus (Prokaryotes > Bacteria > Bacilli > Staphylococcus)
The steps and any description are KEGG's general ones. This genome's genes are matched to them by orthology.
Class: Genetic Information Processing > Folding, sorting and degradation

Genes:
* SAMSHR1132_07220: enolase [K01689; EC 4.2.1.11]
* SAMSHR1132_11170: polyribonucleotide nucleotidyltransferase [K00962; EC 2.7.7.8]
* SAMSHR1132_07260: putative ribonuclease R [K12573; EC 3.1.13.1]
* SAMSHR1132_19050: Probable DEAD-box ATP-dependent RNA helicase [K05592; EC 5.6.2.7]
* SAMSHR1132_06660: putative ATP-dependent DNA helicase [K03654; EC 5.6.2.4]
* SAMSHR1132_13200: DEAD/DEAH box helicase family protein [K03654; EC 5.6.2.4]
* SAMSHR1132_19440: transcription termination factor [K03628]
* SAMSHR1132_11290: 2',3'-cyclic-nucleotide 2'-phosphodiesterase [K18682; EC 3.1.-.-]
* SAMSHR1132_09360: ribonuclease J 1 [K12574; EC 3.1.-.-]
* SAMSHR1132_11180: ribonuclease J 2 [K12574; EC 3.1.-.-]
* SAMSHR1132_15490: 6-phosphofructokinase [K00850; EC 2.7.1.11]
* SAMSHR1132_14200: chaperone protein [K04043]
* SAMSHR1132_18510: 60 kDa chaperonin [K04077; EC 5.6.1.7]
* SAMSHR1132_11460: Host factor-I protein Hfq, putative [K03666]
